Aromatic amino acid biosynthesis in Martelella mediterranea DSM 17316 MACL11

Genome GCF_002043005.1 (Alphaproteobacteria); 17 of 23 orthologous groups present.

- AroG2, 3-deoxy-D-arabino-heptulosonate 7-phosphate (DAHP) synthase (COG3200; EC 2.5.1.54): Mame_RS12085 (WP_033409692.1, 459 aa)
  D-erythrose 4-phosphate + phosphoenolpyruvate + H2O = 7-phospho-2-dehydro-3-deoxy-D-arabino-heptonate + phosphate
- AroB, 3-dehydroquinate synthetase (COG0337; EC 4.2.3.4): Mame_RS10170 (WP_018062772.1, 375 aa)
  7-phospho-2-dehydro-3-deoxy-D-arabino-heptonate = 3-dehydroquinate + phosphate
- AroQ, 3-dehydroquinate dehydratase (COG0757; EC 4.2.1.10): Mame_RS11375 (WP_018063808.1, 146 aa), Mame_RS12275 (WP_018063630.1, 145 aa)
  3-dehydroquinate = 3-dehydroshikimate + H2O
- AroE, Shikimate 5-dehydrogenase (COG0169; EC 1.1.1.25): Mame_RS03780 (WP_018065371.1, 286 aa), Mame_RS11340 (WP_018063815.1, 301 aa)
  shikimate + NADP(+) = 3-dehydroshikimate + NADPH + H(+)
- AroK, Shikimate kinase (COG0703; EC 2.7.1.71): Mame_RS10175 (WP_026173127.1, 193 aa)
  shikimate + ATP = 3-phosphoshikimate + ADP + H(+)
- AroA, 5-enolpyruvylshikimate-3-phosphate synthase (COG0128; EC 2.5.1.19): Mame_RS10915 (WP_018062625.1, 415 aa)
  3-phosphoshikimate + phosphoenolpyruvate = 5-O-(1-carboxyvinyl)-3-phosphoshikimate + phosphate
- AroC, Chorismate synthase (COG0082; EC 4.2.3.5): Mame_RS17055 (WP_018066538.1, 365 aa)
  5-O-(1-carboxyvinyl)-3-phosphoshikimate = chorismate + phosphate
- PheA, Chorismate mutase (COG1605; EC 5.4.99.5): Mame_RS21115 (WP_018064429.1, 103 aa)
  chorismate = prephenate
- PheA2, Prephenate dehydratase (COG0077; EC 4.2.1.51): Mame_RS07485 (WP_018065104.1, 291 aa)
  prephenate + H(+) = 3-phenylpyruvate + CO2 + H2O
- TyrA, Prephenate dehydrogenase (COG0287; EC 1.3.1.12): Mame_RS11150 (WP_018063855.1, 307 aa)
  prephenate + NAD(+) = 3-(4-hydroxyphenyl)pyruvate + CO2 + NADH
- TrpE, Anthranilate/para-aminobenzoate synthases component I (COG0147): Mame_RS06175 (WP_018065157.1, 382 aa), Mame_RS19095 (WP_018065444.1, 733 aa)
- PabA, Anthranilate/para-aminobenzoate synthase component II (glutamine amidotransferase) (COG0512): Mame_RS19095 (WP_018065444.1, 733 aa)
- TrpD, Anthranilate phosphoribosyltransferase glycosyltransferase domain (COG0547; EC 2.4.2.18): Mame_RS13805 (WP_018063065.1, 344 aa)
  N-(5-phospho-beta-D-ribosyl)anthranilate + diphosphate = 5-phospho-alpha-D-ribose 1-diphosphate + anthranilate
- TrpF, Phosphoribosylanthranilate isomerase (COG0135; EC 5.3.1.24): Mame_RS03550 (WP_018067583.1, 218 aa)
  N-(5-phospho-beta-D-ribosyl)anthranilate = 1-(2-carboxyphenylamino)-1-deoxy-D-ribulose 5-phosphate
- TrpC, Indole-3-glycerol phosphate synthase (COG0134; EC 4.1.1.48): Mame_RS13800 (WP_018063064.1, 269 aa)
  1-(2-carboxyphenylamino)-1-deoxy-D-ribulose 5-phosphate + H(+) = (1S,2R)-1-C-(indol-3-yl)glycerol 3-phosphate + CO2 + H2O
- TrpA, Tryptophan synthase alpha chain (COG0159; EC 4.2.1.20): Mame_RS03570 (WP_018067587.1, 279 aa), Mame_RS20760 (WP_018064500.1, 277 aa), Mame_RS20790 (WP_018064494.1, 259 aa)
  (1S,2R)-1-C-(indol-3-yl)glycerol 3-phosphate + L-serine = D-glyceraldehyde 3-phosphate + L-tryptophan + H2O
- TrpB, Tryptophan synthase beta chain (COG0133; EC 4.2.1.20): Mame_RS03555 (WP_018067584.1, 406 aa), Mame_RS20765 (WP_018064499.1, 395 aa), Mame_RS24025 (WP_018064106.1, 410 aa)
  (1S,2R)-1-C-(indol-3-yl)glycerol 3-phosphate + L-serine = D-glyceraldehyde 3-phosphate + L-tryptophan + H2O
Not found in this genome: AroGA (COG2876), AroG1 (COG0722), AroD (COG0710), AroK2 (COG1685), AroH (COG4401), TrpB2 (COG1350)
